# Variovorax sp. PMC12

Carbohydrate-active enzymes of this genome, by CAZy family (locus or protein name [GenBank protein]).
Taxonomy ID: 2126319
Lineage: cellular organisms; Bacteria; Pseudomonadati; Pseudomonadota; Betaproteobacteria; Burkholderiales; Comamonadaceae; Variovorax; unclassified Variovorax
Glycoside Hydrolases (GH) in 36 proteins; GlycosylTransferases (GT) in 45 proteins; Carbohydrate Esterases (CE) in 4 proteins; Carbohydrate-Binding Modules (CBM) in 13 proteins

GH3 (3): C4F17_18950 [AVQ82873.1]; C4F17_11380 [AVQ81506.1]; C4F17_07840 [AVQ80866.1]
GH8 (1): C4F17_04445 [AVQ80261.1]
GH13 (3): C4F17_02145 [AVQ79841.1]; C4F17_16575 [AVQ82435.1]; C4F17_02150 (TreS) [AVQ79842.1]
GH15 (2): C4F17_14220 [AVQ82021.1]; C4F17_25880 [AVQ84104.1]
GH16 (1): C4F17_05545 [AVQ80460.1]
GH19 (1): C4F17_24350 [AVQ83830.1]
GH23 (5): C4F17_07235 [AVQ80760.1]; C4F17_07640 [AVQ80831.1]; C4F17_14190 [AVQ82015.1]; C4F17_24840 [AVQ83912.1]; C4F17_00910 [AVQ79618.1]
GH23+CBM50 (1): C4F17_03550 [AVQ80100.1]
GH24 (1): C4F17_27015 [AVQ84302.1]
GH73 (1): C4F17_25620 (FlgJ) [AVQ84814.1]
GH77+GH13 (1): C4F17_02170 [AVQ79846.1]
GH102 (2): C4F17_19925 [AVQ83049.1]; C4F17_16110 [AVQ82353.1]
GH103 (1): C4F17_01230 (MltB) [AVQ79678.1]
GH108 (1): C4F17_12170 [AVQ81642.1]
GH186 (1): C4F17_01910 [AVQ79806.1]
GHnc (1): C4F17_05010 (MltG) [AVQ80368.1]
GT2 (15): C4F17_14350 [AVQ82044.1]; C4F17_12900 [AVQ81780.1]; C4F17_15320 [AVQ82216.1]; C4F17_15555 (PgaC) [AVQ82260.1]; C4F17_15385 [AVQ82229.1]; C4F17_16175 [AVQ82364.1]; C4F17_04455 [AVQ80263.1]; C4F17_15355 [AVQ82223.1]; C4F17_04940 [AVQ80354.1]; C4F17_05520 [AVQ84481.1]; C4F17_15315 [AVQ82215.1]; C4F17_17960 [AVQ82695.1]; C4F17_28895 [AVQ85072.1]; C4F17_08195 [AVQ80928.1]; C4F17_06200 [AVQ80576.1]
GT2+GT2 (1): C4F17_15325 [AVQ82217.1]
GT2+GT4 (1): C4F17_15430 [AVQ82237.1]
GT4 (5): C4F17_15350 [AVQ82222.1]; C4F17_05155 [AVQ84473.1]; C4F17_05175 [AVQ80397.1]; C4F17_15340 [AVQ82220.1]; C4F17_15345 [AVQ82221.1]
GT4+GT2 (1): C4F17_15370 [AVQ82226.1]
GT5 (1): C4F17_16595 [AVQ82439.1]
GT19 (1): C4F17_06550 (LpxB) [AVQ84499.1]
GT20 (1): C4F17_14225 (OtsA) [AVQ82022.1]
GT28 (2): C4F17_20800 [AVQ83206.1]; C4F17_14575 (MurG) [AVQ82088.1]
GT30 (1): C4F17_10060 [AVQ81264.1]
GT35 (1): C4F17_16600 [AVQ82440.1]
GT41 (1): C4F17_13130 [AVQ81819.1]
GT51 (6): C4F17_11760 (PbpC) [AVQ81574.1]; C4F17_14510 (MtgA) [AVQ82076.1]; C4F17_18945 [AVQ82872.1]; C4F17_19280 (PbpC) [AVQ84699.1]; C4F17_13385 [AVQ81868.1]; C4F17_18975 [AVQ82877.1]
GT84+GH189+GH94 (1): C4F17_11560 [AVQ81541.1]
GT104 (1): C4F17_00315 (EarP) [AVQ79505.1]
GT119 (2): C4F17_14580 (FtsW) [AVQ82089.1]; C4F17_14475 [AVQ82069.1]
GT121 (1): C4F17_17515 [AVQ82608.1]
GT140 (1): C4F17_20910 [AVQ83227.1]
CE4 (2): C4F17_06220 [AVQ80580.1]; C4F17_30170 (PuuE) [AVQ85298.1]
CE4+GH153 (1): C4F17_15550 (PgaB) [AVQ82259.1]
CE11 (1): C4F17_14545 [AVQ82082.1]
CBM32 (1): C4F17_26960 [AVQ84295.1]
CBM48+GH13 (6): C4F17_16585 (GlgX) [AVQ82437.1]; C4F17_28830 (GlgX) [AVQ85062.1]; C4F17_02160 (GlgX) [AVQ79844.1]; C4F17_02165 (TreZ) [AVQ79845.1]; C4F17_16580 [AVQ82436.1]; C4F17_02140 [AVQ79840.1]
CBM50 (4): C4F17_20085 [AVQ83080.1]; C4F17_05090 [AVQ80383.1]; C4F17_00420 [AVQ79523.1]; C4F17_01015 [AVQ79638.1]
CBMnc (1): C4F17_16885 [AVQ82491.1]